Organism: Mucilaginibacter ginsenosidivorax. Proteins placed by automatic annotation (unreviewed entries).

Sub-pathway: (R)-pantoate from 3-methyl-2-oxobutanoate
Step 1 of 2: 3-methyl-2-oxobutanoate hydroxymethyltransferase (EC 2.1.2.11). Genes: panB (FSB76_05635, A0A5B8VW95)
  (6R)-5,10-methylene-5,6,7,8-tetrahydrofolate + 3-methyl-2-oxobutanoate + H2O = 2-dehydropantoate + (6S)-5,6,7,8-tetrahydrofolate [RHEA:11824]

Sub-pathway: beta-alanine from L-aspartate
Step 1 of 1: aspartate 1-decarboxylase (EC 4.1.1.11). Genes: panD (FSB76_15890, A0A5B8W2Y9)
  L-aspartate + H(+) = beta-alanine + CO2 [RHEA:19497]

Sub-pathway: (R)-pantothenate from (R)-pantoate and beta-alanine
Step 1 of 1: pantoate--beta-alanine ligase (AMP-forming) (EC 6.3.2.1). Genes: panC (FSB76_15885, A0A5B8W0M6)
  (R)-pantoate + beta-alanine + ATP = (R)-pantothenate + AMP + diphosphate + H(+) [RHEA:10912]

Pathway: (R)-pantothenate biosynthesis (cofactor biosynthesis) in Mucilaginibacter ginsenosidivorax.
